Heme O biosynthesis in Neorhodopirellula pilleata

Class: Porphyrin-containing compound metabolism. Proteins placed by automatic annotation (unreviewed entries).

Sub-pathway: heme O from protoheme
Step 1 of 1: heme o synthase (EC 2.5.1.141). Genes: ctaB2 (Pla100_31800, A0A5C6A7P2)
  heme b + (2E,6E)-farnesyl diphosphate + H2O = Fe(II)-heme o + diphosphate [RHEA:28070]
